UDP-N-acetyl-alpha-D-glucosamine biosynthesis in Anopheles stephensi

Class: Nucleotide-sugar biosynthesis. Proteins placed by automatic annotation (unreviewed entries).

Sub-pathway: N-acetyl-alpha-D-glucosamine 1-phosphate from alpha-D-glucosamine 6-phosphate (route I)
Step 1 of 2: glucosamine-phosphate N-acetyltransferase (EC 2.3.1.4). Genes: ASTEI07777 (A0A182YH41)
  D-glucosamine 6-phosphate + acetyl-CoA = N-acetyl-D-glucosamine 6-phosphate + CoA + H(+) [RHEA:10292]
Step 2 of 2: phosphoacetylglucosamine mutase (EC 5.4.2.3). Genes: ASTEI09702 (A0A182YML6)
  N-acetyl-alpha-D-glucosamine 1-phosphate = N-acetyl-D-glucosamine 6-phosphate [RHEA:23804]

Sub-pathway: alpha-D-glucosamine 6-phosphate from D-fructose 6-phosphate
Step 1 of 1: glutamine--fructose-6-phosphate transaminase (isomerizing) (EC 2.6.1.16). Genes: ASTEI04256 (A0A182Y720)
  D-fructose 6-phosphate + L-glutamine = D-glucosamine 6-phosphate + L-glutamate [RHEA:13237]
